One subsystem of EMBL GEMs Thiolapillus brandeum Hiromi 1, a genome-scale metabolic model of Thiolapillus brandeum Hiromi 1: 81 reactions and 49 genes.
The model file names no subsystems; reactions are grouped by the subsystem or pathway that their identifiers have in BiGG, VMH, KEGG or MetaCyc, so a group may be only a fragment of its pathway.

1. Adenylate kinase, EC 2.7.4.3
   AMP + ATP <=> 2 ADP  (cytosol)
   Genes: WP_041065720.1 or WP_041067053.1

2. Adentylate kinase (GTP), EC 2.7.4.4
   AMP + GTP <=> ADP + GDP  (cytosol)
   Genes: WP_041065720.1 or WP_041067053.1

3. Adenylate cyclase, EC 4.6.1.1
   ATP => CAMP + Diphosphate  (cytosol)

4. 3',5'-cyclic-nucleotide phosphodiesterase, EC 3.1.4.53
   CAMP + H2O => AMP + H+  (cytosol)
   Genes: WP_052470158.1

5. Ap4A synthetase, EC 2.7.7
   2 ATP + H+ => P1,P4-Bis(5'-adenosyl) tetraphosphate + Diphosphate  (cytosol)
   Genes: WP_041066572.1

6. Ap4A hydrolase, EC 3.6.1.41
   P1,P4-Bis(5'-adenosyl) tetraphosphate + H2O => 2 ADP + 2 H+  (cytosol)
   Genes: WP_041064175.1

7. ATP amine hydrolysis (spontaneous), EC 3.5.4.18
   ATP + H+ + H2O => ITP + Ammonium  (cytosol)
   Genes: none (spontaneous)

8. Adentylate kinase (ITP)
   AMP + ITP <=> ADP + IDP  (cytosol)
   Genes: WP_041065720.1 or WP_041067053.1

9. Nucleoside-triphosphatase (ITP), EC 3.6.1.5
   H2O + ITP => H+ + IDP + Phosphate  (cytosol)
   Genes: WP_041067258.1

10. Nucleoside triphosphate pyrophosphorylase (itp), EC 3.6.1.8
   H2O + ITP => H+ + IMP + Diphosphate  (cytosol)
   Genes: WP_041068653.1

11. 5'-nucleotidase (IMP), EC 3.1.3.5
   H2O + IMP => Inosine + Phosphate  (cytosol)
   Genes: WP_041067989.1

12. Purine-nucleoside phosphorylase (Inosine), EC 2.4.2.15
   Inosine + Phosphate <=> Hypoxanthine + Alpha-D-Ribose 1-phosphate  (cytosol)

13. Hypoxanthine phosphoribosyltransferase (Hypoxanthine), EC 2.4.2.8
   Hypoxanthine + 5-Phospho-alpha-D-ribose 1-diphosphate => IMP + Diphosphate  (cytosol)
   Genes: WP_041066500.1

14. Purine-nucleoside phosphorylase (Deoxyinosine), EC 2.4.2.4
   Deoxyinosine + Phosphate <=> 2-Deoxy-D-ribose 1-phosphate + Hypoxanthine  (cytosol)

15. Deoxyuridine phosphorylase, EC 2.4.2.4
   Deoxyuridine + Phosphate <=> 2-Deoxy-D-ribose 1-phosphate + Uracil  (cytosol)
   Genes: WP_041066887.1

16. Purine-nucleoside phosphorylase (Deoxyadenosine), EC 2.4.2.1
   Deoxyadenosine + Phosphate <=> 2-Deoxy-D-ribose 1-phosphate + Adenine  (cytosol)

17. Purine-nucleoside phosphorylase (Deoxyguanosine), EC 2.4.2.4
   Deoxyguanosine + Phosphate <=> 2-Deoxy-D-ribose 1-phosphate + Guanine  (cytosol)

18. Thymidine phosphorylase, EC 2.4.2.4
   Phosphate + Thymidine <=> 2-Deoxy-D-ribose 1-phosphate + Thymine  (cytosol)
   Genes: WP_041066887.1

19. Guanine phosphoribosyltransferase, EC 2.4.2.8
   Guanine + 5-Phospho-alpha-D-ribose 1-diphosphate => GMP + Diphosphate  (cytosol)
   Genes: WP_041066500.1

20. Guanylate kinase (GMP:ATP), EC 2.7.4.8
   ATP + GMP <=> ADP + GDP  (cytosol)
   Genes: WP_041068632.1

21. 5'-nucleotidase (GMP), EC 3.1.3.5
   GMP + H2O => Guanosine + Phosphate  (cytosol)
   Genes: WP_041067989.1 or WP_041068692.1

22. Purine-nucleoside phosphorylase (Guanosine), EC 2.4.2.15
   Guanosine + Phosphate <=> Guanine + Alpha-D-Ribose 1-phosphate  (cytosol)

23. Purine-nucleoside phosphorylase (Adenosine), EC 2.4.2.1
   Adenosine + Phosphate <=> Adenine + Alpha-D-Ribose 1-phosphate  (cytosol)

24. Pyrimidine-nucleoside phosphorylase (uracil), EC 2.4.2.3
   Phosphate + Uridine <=> Alpha-D-Ribose 1-phosphate + Uracil  (cytosol)

25. Uracil phosphoribosyltransferase, EC 2.4.2.9
   5-Phospho-alpha-D-ribose 1-diphosphate + Uracil => Diphosphate + UMP  (cytosol)
   Genes: WP_041071335.1

26. 5'-nucleotidase (UMP), EC 3.1.3.5
   H2O + UMP => Phosphate + Uridine  (cytosol)
   Genes: WP_041067989.1 or WP_041068692.1 or WP_082030828.1

27. UMP kinase, EC 2.7.4.4
   ATP + UMP <=> ADP + UDP  (cytosol)
   Genes: WP_041066526.1 or WP_041068328.1

28. Cytosine deaminase, EC 3.5.4.1
   Cytosine + H+ + H2O => Ammonium + Uracil  (cytosol)
   Genes: WP_041068374.1

29. Cytidylate kinase (CMP), EC 2.7.4.25
   ATP + CMP <=> ADP + CDP  (cytosol)
   Genes: WP_041068328.1

30. Nucleoside-diphosphate kinase (ATP:CDP), EC 2.7.4.6
   ATP + CDP <=> ADP + CTP  (cytosol)
   Genes: WP_041067053.1

31. Nucleoside-triphosphatase (CTP), EC 3.6.1.5
   CTP + H2O => CDP + H+ + Phosphate  (cytosol)
   Genes: WP_041067258.1

32. Ribonucleoside-diphosphate reductase (CDP), EC 1.17.4.1
   CDP + Reduced thioredoxin => DCDP + H2O + Oxidized thioredoxin  (cytosol)
   Genes: WP_041064585.1 or WP_041067056.1 or (WP_041065371.1 and WP_041065374.1)

33. Cytidylate kinase (dCMP), EC 2.7.4.25
   ATP + DCMP <=> ADP + DCDP  (cytosol)
   Genes: WP_041068328.1

34. Nucleoside-diphosphate kinase (ATP:dCDP), EC 2.7.4.6
   ATP + DCDP <=> ADP + DCTP  (cytosol)
   Genes: WP_041067053.1

35. DCTP deaminase, EC 3.5.4.13
   DCTP + H+ + H2O => DUTP + Ammonium  (cytosol)
   Genes: WP_041068586.1

36. Nucleoside-diphosphate kinase (ATP:dUDP), EC 2.7.4.6
   ATP + DUDP <=> ADP + DUTP  (cytosol)
   Genes: WP_041067053.1

37. Nucleoside triphosphate pyrophosphorylase (dctp), EC 3.6.1.65
   DCTP + H2O => DCMP + H+ + Diphosphate  (cytosol)
   Genes: WP_041068526.1

38. 5'-nucleotidase (dCMP), EC 3.1.3.89
   DCMP + H2O => Deoxycytidine + Phosphate  (cytosol)
   Genes: WP_041067989.1 or WP_041068692.1

39. Nucleoside triphosphate pyrophosphorylase (ctp), EC 3.6.1.8
   CTP + H2O => CMP + H+ + Diphosphate  (cytosol)
   Genes: WP_041068526.1

40. Ribonucleoside triphosphate reductase  CTP, EC 1.17.4.2
   CTP + Reduced thioredoxin => DCTP + H2O + Oxidized thioredoxin  (cytosol)
   Genes: WP_041064834.1 or WP_052469733.1

41. Diguanylate cyclase
   2 GTP => 2 Diphosphate + Cyclic diguanosine monophosphate  (cytosol)
   Genes: WP_041064987.1 or WP_041065266.1 or WP_041065817.1 or WP_041066664.1 or WP_041069370.1 or WP_052469736.1 or WP_052469751.1 or WP_052469863.1 or WP_052470052.1 or WP_052470200.1 or WP_082030494.1 or WP_082030633.1 or WP_082030659.1 or WP_082030753.1

42. GTP amine hydrolysis (spontaneous)
   GTP + H+ + H2O => Ammonium + XTP  (cytosol)
   Genes: none (spontaneous)

43. Nucleoside triphosphate pyrophosphorylase (xtp), EC 3.6.1.66
   H2O + XTP => H+ + Diphosphate + Xanthosine 5'-phosphate  (cytosol)
   Genes: WP_041068653.1

44. 5'-nucleotidase (XMP), EC 3.1.3.5
   H2O + Xanthosine 5'-phosphate => Phosphate + Xanthosine  (cytosol)
   Genes: WP_041067989.1 or WP_041068692.1

45. Linear diguanylate phosphodiesterase
   H2O + 5-Phosphoguanylyl(3->5)guanosine => 2 GMP + H+  (cytosol)

46. Nucleoside-diphosphate kinase (ATP:GDP), EC 2.7.4.6
   ATP + GDP <=> ADP + GTP  (cytosol)
   Genes: WP_041067053.1

47. Nucleoside-diphosphate kinase (ATP:UDP), EC 2.7.4.6
   ATP + UDP <=> ADP + UTP  (cytosol)
   Genes: WP_041067053.1

48. Nucleoside triphosphate pyrophosphorylase (utp), EC 3.6.1.8
   H2O + UTP => H+ + Diphosphate + UMP  (cytosol)
   Genes: WP_041068526.1

49. Ribonucleoside triphosphate reductase  UTP, EC 1.17.4.2
   Reduced thioredoxin + UTP => DUTP + H2O + Oxidized thioredoxin  (cytosol)
   Genes: WP_041064834.1 or WP_052469733.1

50. Nicotinate-nucleotide adenylyltransferase, EC 2.7.7.18
   ATP + H+ + Nicotinate D-ribonucleotide <=> Deamino-NAD+ + Diphosphate  (cytosol)
   Genes: WP_041067965.1 or WP_041069538.1

51. 5'-nucleotidase (CMP), EC 3.1.3.91
   CMP + H2O => Cytidine + Phosphate  (cytosol)
   Genes: WP_041067989.1 or WP_041068692.1

52. 5'-nucleotidase (AMP), EC 3.1.3.5
   AMP + H2O => Adenosine + Phosphate  (cytosol)
   Genes: WP_041067989.1 or WP_041068692.1

53. Adenosine kinase, EC 2.7.1.74
   Adenosine + ATP => ADP + AMP + H+  (cytosol)
   Genes: WP_041064322.1 or WP_041065720.1 or WP_041067053.1

54. Nucleoside-triphosphatase (GTP), EC 3.6.5.6
   GTP + H2O => GDP + H+ + Phosphate  (cytosol)
   Genes: WP_041067258.1

55. Nucleoside triphosphate pyrophosphorylase (gtp), EC 3.6.1.8
   GTP + H2O => GMP + H+ + Diphosphate  (cytosol)
   Genes: WP_041065288.1 or WP_041068526.1

56. Nucleoside triphosphate pyrophosphorylase (atp), EC 3.6.1.8
   ATP + H2O => AMP + H+ + Diphosphate  (cytosol)
   Genes: WP_041068526.1

57. Ribonucleoside-diphosphate reductase (ADP), EC 1.17.4.1
   ADP + Reduced thioredoxin => DADP + H2O + Oxidized thioredoxin  (cytosol)
   Genes: WP_041064585.1 or WP_041067056.1 or (WP_041065371.1 and WP_041065374.1)

58. Deoxyadenylate kinase, EC 2.7.4.3
   ATP + DAMP <=> ADP + DADP  (cytosol)
   Genes: WP_041065720.1 or WP_041067053.1 or WP_052470107.1

59. Nucleoside-diphosphate kinase (ATP:dADP), EC 2.7.4.6
   ATP + DADP <=> ADP + DATP  (cytosol)
   Genes: WP_041067053.1

60. DATP amine hydrolysis (spontaneous)
   DATP + H+ + H2O => DITP + Ammonium  (cytosol)
   Genes: none (spontaneous)

61. Nucleoside triphosphate pyrophosphorylase (ditp), EC 3.6.1.66
   DITP + H2O => DIMP + H+ + Diphosphate  (cytosol)
   Genes: WP_041068653.1

62. 5'-nucleotidase (dIMP)
   DIMP + H2O => Deoxyinosine + Phosphate  (cytosol)
   Genes: WP_041067989.1

63. Nucleoside triphosphate pyrophosphorylase (datp), EC 3.6.1.19
   DATP + H2O => DAMP + H+ + Diphosphate  (cytosol)
   Genes: WP_041065490.1 or WP_041068526.1

64. 5'-nucleotidase (dAMP), EC 3.1.3.89
   DAMP + H2O => Deoxyadenosine + Phosphate  (cytosol)
   Genes: WP_041067989.1 or WP_041068692.1

65. Ribonucleoside-diphosphate reductase (GDP), EC 1.17.4.1
   GDP + Reduced thioredoxin => DGDP + H2O + Oxidized thioredoxin  (cytosol)
   Genes: WP_041064585.1 or WP_041067056.1 or (WP_041065371.1 and WP_041065374.1)

66. Deoxyguanylate kinase (dGMP:ATP), EC 2.7.4.8
   ATP + DGMP <=> ADP + DGDP  (cytosol)
   Genes: WP_041068632.1

67. Nucleoside-diphosphate kinase (ATP:dGDP), EC 2.7.4.6
   ATP + DGDP <=> ADP + DGTP  (cytosol)
   Genes: WP_041067053.1

68. Nucleoside triphosphate pyrophosphorylase (dgtp), EC 3.6.1.19
   DGTP + H2O => DGMP + H+ + Diphosphate  (cytosol)
   Genes: WP_041065288.1 or WP_041068526.1

69. 5'-nucleotidase (dGMP), EC 3.1.3.89
   DGMP + H2O => Deoxyguanosine + Phosphate  (cytosol)
   Genes: WP_041067989.1 or WP_041068692.1

70. Ribonucleoside-diphosphate reductase (UDP), EC 1.17.4.1
   Reduced thioredoxin + UDP => DUDP + H2O + Oxidized thioredoxin  (cytosol)
   Genes: WP_041064585.1 or WP_041067056.1 or (WP_041065371.1 and WP_041065374.1)

71. Uridylate kinase (dUMP), EC 2.7.4.9
   ATP + DUMP <=> ADP + DUDP  (cytosol)
   Genes: WP_041066526.1

72. Ribonucleoside triphosphate reductase  ATP, EC 1.17.4.2
   ATP + Reduced thioredoxin => DATP + H2O + Oxidized thioredoxin  (cytosol)
   Genes: WP_041064834.1 or WP_052469733.1

73. Ribonucleoside triphosphate reductase  GTP, EC 1.17.4.2
   GTP + Reduced thioredoxin => DGTP + H2O + Oxidized thioredoxin  (cytosol)
   Genes: WP_041064834.1 or WP_052469733.1

74. DTMP kinase, EC 2.7.4.9
   ATP + DTMP <=> ADP + DTDP  (cytosol)
   Genes: WP_041067086.1

75. Nucleoside-diphosphate kinase (ATP:dTDP), EC 2.7.4.6
   ATP + DTDP <=> ADP + DTTP  (cytosol)
   Genes: WP_041067053.1

76. Nucleoside triphosphate pyrophosphorylase (dttp), EC 3.6.1.19
   DTTP + H2O => DTMP + H+ + Diphosphate  (cytosol)
   Genes: WP_041068526.1

77. 5'-nucleotidase (dTMP), EC 3.1.3.89
   DTMP + H2O => Phosphate + Thymidine  (cytosol)
   Genes: WP_041067989.1 or WP_041068692.1 or WP_082030828.1

78. Thymidine kinase (ATP:thymidine), EC 2.7.1.21
   ATP + Thymidine => ADP + DTMP + H+  (cytosol)
   Genes: WP_041068010.1

79. Deoxyuridine kinase (ATP:Deoxyuridine), EC 2.7.1.21
   ATP + Deoxyuridine => ADP + DUMP + H+  (cytosol)
   Genes: WP_041068010.1

80. 5'-nucleotidase (dUMP), EC 3.1.3.89
   DUMP + H2O => Deoxyuridine + Phosphate  (cytosol)
   Genes: WP_041067989.1 or WP_041068692.1 or WP_082030828.1

81. Thymidylate synthase, EC 2.1.1.45
   DUMP + 5,10-Methylenetetrahydrofolate => 7,8-Dihydrofolate + DTMP  (cytosol)
   Genes: WP_041064125.1 or WP_041068845.1

Genes: WP_041065720.1, WP_041067053.1, WP_041064322.1, WP_041064175.1, WP_041066572.1, WP_041068374.1, WP_041068328.1, WP_052470107.1, WP_041068586.1, WP_041068632.1, WP_041064987.1, WP_041065266.1, WP_041065817.1, WP_041066664.1, WP_041069370.1, WP_052469736.1, WP_052469751.1, WP_052469863.1, WP_052470052.1, WP_052470200.1, WP_082030494.1, WP_082030633.1, WP_082030659.1, WP_082030753.1, WP_041067086.1, WP_041068010.1, WP_041066887.1, WP_041066500.1, WP_041067965.1, WP_041069538.1, WP_041067989.1, WP_041068692.1, WP_082030828.1, WP_041067258.1, WP_041065288.1, WP_041068526.1, WP_041068653.1, WP_041065490.1, WP_052470158.1, WP_041064585.1, WP_041067056.1, WP_041065371.1, WP_041065374.1, WP_041064834.1, WP_052469733.1, WP_041064125.1, WP_041068845.1, WP_041066526.1, WP_041071335.1

Subsystem: Nucleotide Salvage Pathway